Pyrimidine metabolism in unclassified Dialister (metagenomic species pangenome msp_1036)
Subsystem of Gut microbiome atlas model msp_1036, a genome-scale metabolic model of unclassified Dialister (metagenomic species pangenome msp_1036). It holds 50 reactions.
The model file names no subsystems; reactions are grouped by the subsystem or pathway that their identifiers have in BiGG, VMH, KEGG or MetaCyc, so a group may be only a fragment of its pathway.

1. rxn00107, EC 2.7.4.6
   ATP + 2'-Deoxy-5-hydroxymethylcytidine-5'-diphosphate <=> ADP + 2'-Deoxy-5-hydroxymethylcytidine-5'-triphosphate  (cytosol)

2. ATP:nucleoside-diphosphate phosphatransferase, EC 2.7.4.6
   ATP + UDP <=> ADP + UTP  (cytosol)

3. UTP:cytidine 5'-phosphotransferase, EC 2.7.1.48
   UTP + Cytidine => UDP + CMP  (cytosol)

4. UTP:ammonia ligase(ADP-forming), EC 6.3.4.2
   ATP + NH3 + UTP <=> ADP + Phosphate + CTP + 2 H+  (cytosol)

5. CTP aminohydrolase, EC 3.5.4.13
   H2O + CTP + H+ => NH3 + UTP  (cytosol)

6. UTP:ammonia ligase(ADP-forming), EC 6.3.4.2
   H2O + ATP + L-Glutamine + UTP => ADP + Phosphate + L-Glutamate + CTP + 2 H+  (cytosol)

7. ATP:nucleoside-diphosphate phosphatransferase, EC 2.7.4.6
   ATP + CDP <=> ADP + CTP  (cytosol)

8. UTP:uridine 5'-phosphotransferase, EC 2.7.1.48
   UTP + Uridine => UDP + UMP  (cytosol)

9. ATP:nucleoside-phosphate phosphotransferase, EC 2.7.4.4, 2.7.4.14, 2.7.4.22, 2.7.4.-
   ATP + UMP <=> ADP + UDP  (cytosol)

10. Uridine 5'-monophosphate phosphohydrolase, EC 3.1.3.5, 3.1.3.5
   H2O + UMP => Phosphate + H+ + Uridine  (cytosol)

11. ATP:uridine 5'-phosphotransferase, EC 2.7.1.48
   ATP + Uridine => ADP + UMP  (cytosol)

12. Orotidine-5'-phosphate carboxy-lyase, EC 4.1.1.23
   H+ + Orotidylic acid <=> CO2 + UMP  (cytosol)

13. GTP:uridine 5'-phosphotransferase, EC 2.7.1.48
   GTP + Uridine => GDP + UMP  (cytosol)

14. ITP:uridine 5'-phosphotransferase, EC 2.7.1.48
   ITP + Uridine => IDP + UMP  (cytosol)

15. Uridine:orthophosphate ribosyltransferase, EC 2.4.2.2, 2.4.2.3
   Phosphate + H+ + Uridine <=> Uracil + Ribose 1-phosphate  (cytosol)

16. UMP:pyrophosphate phosphoribosyltransferase, EC 2.4.2.9
   Uracil + PRPP => PPi + UMP  (cytosol)

17. deoxyuridine:orthophosphate 2-deoxy-D-ribosyltransferase, EC 2.4.2.1, 2.4.2.4, 2.4.2.23, 2.4.2.2
   Phosphate + H+ + Deoxyuridine <=> Uracil + deoxyribose-1-phosphate  (cytosol)

18. Thymidine:orthophosphate deoxyribosyltransferase, EC 2.4.2.4
   Phosphate + H+ + Thymidine <=> Thymine + deoxyribose-1-phosphate  (cytosol)

19. Cytidine:orthophosphate alpha-D-ribosyltransferase, EC 2.4.2.2
   Phosphate + H+ + Cytidine <=> Cytosine + Ribose 1-phosphate  (cytosol)

20. Cytidine-5'-monophosphate phosphoribo(deoxyribo)hydrolase, EC 3.2.2.10
   H2O + CMP <=> ribose-5-phosphate + Cytosine  (cytosol)

21. dGTP:uridine 5'-phosphotransferase, EC 2.7.1.48
   dGTP + Uridine => UMP + dGDP  (cytosol)

22. dUTP:uridine 5'-phosphotransferase, EC 2.7.1.48
   Uridine + dUTP => UMP + dUDP  (cytosol)

23. ATP:dTMP phosphotransferase, EC 2.7.4.4, 2.7.4.9
   ATP + dUMP <=> ADP + dUDP  (cytosol)

24. ATP:nucleoside-diphosphate phosphatransferase, EC 2.7.4.6
   ATP + dUDP <=> ADP + dUTP  (cytosol)

25. dUTP nucleotidohydrolase, EC 3.6.1.19, 3.6.1.23
   H2O + dUTP => PPi + dUMP  (cytosol)

26. 5'-nucleotidase (dUMP), EC 3.1.3.5, 3.1.3.5
   H2O + dUMP => Phosphate + H+ + Deoxyuridine  (cytosol)

27. ATP:deoxyuridine 5'-phosphotransferase, EC 2.7.1.21
   ATP + Deoxyuridine => ADP + dUMP  (cytosol)

28. dUTP:cytidine 5'-phosphotransferase, EC 2.7.1.48
   dUTP + Cytidine => CMP + dUDP  (cytosol)

29. Ribonucleotide reductase: UTP, EC 1.17.4.2
   UTP + trdrd => H2O + dUTP + trdox  (cytosol)

30. Cytidine-5'-monophosphate phosphohydrolase, EC 3.1.3.5, 3.1.3.5
   H2O + CMP => Phosphate + H+ + Cytidine  (cytosol)

31. ATP:cytidine 5'-phosphotransferase, EC 2.7.1.48
   ATP + Cytidine => ADP + CMP  (cytosol)

32. GTP:cytidine 5'-phosphotransferase, EC 2.7.1.48
   GTP + Cytidine => GDP + CMP  (cytosol)

33. ITP:cytidine 5'-phosphotransferase, EC 2.7.1.48
   ITP + Cytidine => CMP + IDP  (cytosol)

34. Cytidine aminohydrolase, EC 3.5.4.5
   H2O + H+ + Cytidine => NH3 + Uridine  (cytosol)

35. dGTP:cytidine 5'-phosphotransferase, EC 2.7.1.48
   dGTP + Cytidine => CMP + dGDP  (cytosol)

36. ATP:CMP phosphotransferase, EC 2.7.4.14
   ATP + CMP <=> ADP + CDP  (cytosol)

37. Carbon-dioxide:L-glutamine amido-ligase (ADP-forming,, EC 6.3.5.5
   H2O + 2 ATP + L-Glutamine + H2CO3 => 2 ADP + Phosphate + L-Glutamate + H+ + Carbamoylphosphate  (cytosol)

38. N-Carbamoyl-beta-alanine amidohydrolase, EC 3.5.1.6
   H2O + 2 H+ + 3-Ureidopropanoate => CO2 + NH3 + beta-Alanine  (cytosol)

39. (S)-Dihydroorotate:(acceptor) oxidoreductase, EC 1.3.1.14, 1.3.99.11, 1.3.3.2
   NADH + H+ + Orotate => NAD + S-Dihydroorotate  (cytosol)

40. (S)-Dihydroorotate amidohydrolase, EC 3.5.2.3
   H2O + S-Dihydroorotate <=> H+ + N-Carbamoyl-L-aspartate  (cytosol)

41. Orotidine-5'-phosphate:pyrophosphate phosphoribosyltransferase, EC 2.4.2.10
   PRPP + Orotate => PPi + Orotidylic acid  (cytosol)

42. ATP:dTMP phosphotransferase, EC 2.7.4.12, 2.7.4.9
   ATP + dTMP <=> ADP + dTDP  (cytosol)

43. Deoxycytidine aminohydrolase, EC 3.5.4.14, 3.5.4.5
   H2O + H+ + Deoxycytidine => NH3 + Deoxyuridine  (cytosol)

44. 2',3'-Cyclic UMP 3'-nucleotidohydrolase, EC 3.1.4.16
   H2O + 2',3'-Cyclic UMP => 3'-UMP  (cytosol)

45. Uridine 3'-monophosphate phosphohydrolase, EC 3.1.3.6
   H2O + 3'-UMP => Phosphate + H+ + Uridine  (cytosol)

46. 2',3'-Cyclic CMP 3'-nucleotidohydrolase, EC 3.1.4.16
   H2O + 2',3'-Cyclic CMP => 3'-CMP  (cytosol)

47. Cytidine 3'-phosphate phosphohydrolase, EC 3.1.3.6
   H2O + 3'-CMP => Phosphate + H+ + Cytidine  (cytosol)

48. 3-Ureidoisobutyrate amidohydrolase, EC 3.5.1.6
   H2O + 2 H+ + 3-Ureidoisobutyrate => CO2 + NH3 + 3-Aminoisobutanoate  (cytosol)

49. TRDR, EC 1.6.4.5, 1.8.1.9
   NADP + trdrd => NADPH + H+ + trdox  (cytosol)

50. 2'-Deoxyuridine 5'-diphosphate:oxidized-thioredoxin, EC 1.17.4.1
   UDP + trdrd => H2O + dUDP + trdox  (cytosol)